Organism: Citrullus lanatus subsp. vulgaris cv. Charleston Gray
Source: WatermelonCyc enzyme list, placed on PMN pathways by enzyme name (computationally predicted pathway/genome database)

Reaction steps:
1. 3-phospho-D-glycerate + ATP <=> 3-phospho-D-glyceroyl phosphate + ADP (EC 2.7.2.3)
   enzyme: phosphoglycerate kinase, encoded by CLCG10G020170, CLCG02G018670, CLCG09G022730
2. H+ + 3-phospho-D-glyceroyl phosphate + NADH <=> D-glyceraldehyde 3-phosphate + phosphate + NAD+ (EC 1.2.1.12)
   enzyme: glyceraldehyde-3-phosphate dehydrogenase, encoded by CLCG11G006840, CLCG11G018880, CLCG02G018680, CLCG03G003570, CLCG05G012430, CLCG09G022760
3. glycerone phosphate + D-glyceraldehyde 3-phosphate <=> β-D-fructofuranose 1,6-bisphosphate (EC 4.1.2.13)
   enzyme: fructose-bisphosphate aldolase, encoded by CLCG10G019280, CLCG11G003870, CLCG04G009790, CLCG01G005990, CLCG09G021610
4. β-D-fructofuranose 1,6-bisphosphate + H2O => β-D-fructofuranose 6-phosphate + phosphate (EC 3.1.3.11; location: periplasm (sensu Gram-negative Bacteria), cytosol)
   enzyme: fructose-1,6-bisphosphatase, encoded by CLCG08G003550, CLCG04G007360, CLCG09G016120
5. β-D-fructofuranose 6-phosphate <=> α-D-glucose 6-phosphate (EC 5.3.1.9)
   enzyme: glucose-6-phosphate isomerase, encoded by CLCG08G011800, CLCG08G015170
6. D-glucopyranose 6-phosphate <=> α-D-glucopyranose 1-phosphate (EC 5.4.2.2)
   enzyme: phosphoglucomutase, encoded by CLCG07G006020, CLCG08G007530, CLCG01G005310, CLCG01G006380
7. α-D-glucopyranose 1-phosphate + UTP + H+ <=> UDP-α-D-glucose + diphosphate (EC 2.7.7.64, 2.7.7.9)
   no enzyme is linked to this step in the database
8. UDP-α-D-glucose + β-D-fructofuranose 6-phosphate => sucrose 6F-phosphate + UDP + H+ (EC 2.4.1.14)
   enzyme: sucrose phosphate synthase, encoded by CLCG06G008030, CLCG11G008300, CLCG06G011620, CLCG05G016740
   follows step 4
9. sucrose 6F-phosphate + H2O => sucrose + phosphate (EC 3.1.3.24)
   enzyme: sucrose phosphate phosphatase, encoded by CLCG05G022070, CLCG10G018000

Genes (29): CLCG10G020170, CLCG02G018670, CLCG09G022730, CLCG11G006840, CLCG11G018880, CLCG02G018680, CLCG03G003570, CLCG05G012430, CLCG09G022760, CLCG10G019280, CLCG11G003870, CLCG04G009790, CLCG01G005990, CLCG09G021610, CLCG08G003550, CLCG04G007360, CLCG09G016120, CLCG08G011800, CLCG08G015170, CLCG07G006020, CLCG08G007530, CLCG01G005310, CLCG01G006380, CLCG06G008030, CLCG11G008300, CLCG06G011620, CLCG05G016740, CLCG05G022070, CLCG10G018000

Pathway name: sucrose biosynthesis I (from photosynthesis)

Identifier: SUCSYN-PWY
Synonyms: sucrose biosynthesis I (from Calvin cycle intermediates); sucrose biosynthesis I
Pathway class: Sucrose Biosynthesis
Sub-pathways: UDP-α-D-glucose biosynthesis I
Linked pathways: glycerone phosphate -> Calvin-Benson-Bassham cycle; 3-phospho-D-glycerate -> Calvin-Benson-Bassham cycle
Expected taxonomic range: Cyanobacteriota; Viridiplantae
Evidence in the reference record: experimental
References: PMID 21253566, 15012202

Summary (from the reference record of this pathway):
Triose phosphate, the product of photosynthetic carbon fixation, is transported from the chloroplast into the cytoplasm. In the cytoplasm, it is transformed to hexose phosphate by enzymes of the gluconeogenesis pathway. These hexoses are used in sucrose biosynthesis in the cytoplasm. Sucrose is thus the principal product of carbon fixation during photosynthesis. It is the form in which most fixed organic carbon is translocated from photosynthetic tissue to non-photosynthetic organs. Sucrose provides substrates for storage glycosides such as starch and fructans. Storage glycosides including sucrose are mobilized and utilized during seed germination and plant growth. The last step of sucrose biosynthesis involves the enzymatic reaction of either sucrose-6-phosphate phosphorylase, or sucrose synthase. The latter one was speculated not to be the case in vivo. Under most physiological conditions, sucrose synthase is usually assigned a role in sucrose cleavage rather than its synthesis.
